L-arginine degradation via ADI pathway in Streptomyces chartreusis

Class: Amino-acid degradation. Proteins placed by automatic annotation (unreviewed entries).

Sub-pathway: carbamoyl phosphate from L-arginine
Step 1 of 2: arginine deiminase (EC 3.5.3.6). Genes: arcA (HUT05_12500, A0A7H8T3R0)
  L-arginine + H2O = L-citrulline + NH4(+) [RHEA:19597]
